One subsystem of EMBL GEMs Leucothrix mucor DSM 2157, a genome-scale metabolic model of Leucothrix mucor DSM 2157: 134 reactions and 24 genes.
The model file names no subsystems; reactions are grouped by the subsystem or pathway that their identifiers have in BiGG, VMH, KEGG or MetaCyc, so a group may be only a fragment of its pathway.

1. 2-acyl-glycerophospho-ethanolamine acyltransferase (n-C14:0)
   2-Acyl-sn-glycero-3-phosphoethanolamine (n-C14:0) + ATP + Tetradecanoate (n-C14:0) → AMP + Phosphatidylethanolamine (ditetradecanoyl, n-C14:0) + Diphosphate  (cytosol)
   Genes: WP_026744677.1

2. 2-acyl-glycerophospho-ethanolamine acyltransferase (n-C14:1)
   2-Acyl-sn-glycero-3-phosphoethanolamine (n-C14:1) + ATP + Tetradecenoate (n-C14:1) → AMP + Phosphatidylethanolamine (ditetradec-7-enoyl, n-C14:1) + Diphosphate  (cytosol)
   Genes: WP_026744677.1

3. 2-acyl-glycerophospho-ethanolamine acyltransferase (n-C16:1)
   2-Acyl-sn-glycero-3-phosphoethanolamine (n-C16:1) + ATP + Hexadecenoate (n-C16:1) → AMP + Phosphatidylethanolamine (dihexadec-9enoyl, n-C16:1) + Diphosphate  (cytosol)
   Genes: WP_026744677.1

4. 2-acyl-glycerophospho-glycerol acyltransferase (n-C14:0)
   2-Acyl-sn-glycero-3-phosphoglycerol (n-C14:0) + ATP + Tetradecanoate (n-C14:0) → AMP + Phosphatidylglycerol (ditetradecanoyl, n-C14:0) + Diphosphate  (cytosol)
   Genes: WP_026744677.1

5. 2-acyl-glycerophospho-glycerol acyltransferase (n-C14:1)
   2-Acyl-sn-glycero-3-phosphoglycerol (n-C14:1) + ATP + Tetradecenoate (n-C14:1) → AMP + Phosphatidylglycerol (ditetradec-7-enoyl, n-C14:1) + Diphosphate  (cytosol)
   Genes: WP_026744677.1

6. Acyl-(acyl carrier protein):phosphate acyltransferase (C12:0)
   Dodecanoyl-ACP (n-C12:0ACP) + H+ + Phosphate → Acyl carrier protein + Dodecanoly-phosphate (n-C12:0)  (cytosol)
   Genes: WP_022952204.1 or (WP_022951836.1 and WP_022952204.1)

7. Acyl-phosphate:glycerol-3-phosphate acyltransferase (C12:0)
   Dodecanoly-phosphate (n-C12:0) + Glycerol 3-phosphate → 1-dodecanoyl-sn-glycerol 3-phosphate + H+ + Phosphate  (cytosol)
   Genes: WP_022951931.1

8. 1-tetradecanoyl-sn-glycerol 3-phosphate O-acyltransferase (n-C12:0), EC 2.3.1.51
   1-dodecanoyl-sn-glycerol 3-phosphate + Dodecanoyl-ACP (n-C12:0ACP) → Acyl carrier protein + 1,2-didodecanoyl-sn-glycerol 3-phosphate  (cytosol)
   Genes: WP_022952801.1 or WP_084708127.1

9. CDP-diacylglycerol synthetase (n-C12:0), EC 2.7.7.41
   CTP + H+ + 1,2-didodecanoyl-sn-glycerol 3-phosphate → CDP-1,2-didodecanoylglycerol + Diphosphate  (cytosol)
   Genes: WP_022952405.1

10. Phosphatidylglycerol synthase (n-C12:0), EC 2.7.8.5
   CDP-1,2-didodecanoylglycerol + Glycerol 3-phosphate → CMP + H+ + Phosphatidylglycerophosphate (didodecanoyl, n-C12:0)  (cytosol)
   Genes: WP_022952201.1

11. Phosphatidylglycerol phosphate phosphatase (n-C14:0), EC 3.1.3.27
   H2O + Phosphatidylglycerophosphate (didodecanoyl, n-C12:0) → Phosphatidylglycerol (didodecanoyl, n-C12:0) + Phosphate  (cytosol)
   Genes: WP_022951661.1

12. Phosphatidylserine syntase (n-C12:0), EC 2.7.8.8
   CDP-1,2-didodecanoylglycerol + L-Serine → CMP + H+ + Phosphatidylserine (didodecanoyl, n-C12:0)  (cytosol)
   Genes: WP_022952641.1

13. Phosphatidylserine decarboxylase (n-C12:0), EC 4.1.1.65
   H+ + Phosphatidylserine (didodecanoyl, n-C12:0) → CO2 + Phosphatidylethanolamine (didodecanoyl, n-C12:0)  (cytosol)
   Genes: WP_022952654.1

14. Phosphatidate phosphatase (n-C12:0)
   H2O + 1,2-didodecanoyl-sn-glycerol 3-phosphate → 1,2-Diacyl-sn-glycerol (didodecanoyl, n-C12:0) + Phosphate  (cytosol)

15. Diacylglycerol kinase (n-C12:0)
   1,2-Diacyl-sn-glycerol (didodecanoyl, n-C12:0) + ATP → ADP + H+ + 1,2-didodecanoyl-sn-glycerol 3-phosphate  (cytosol)
   Genes: WP_022952934.1

16. Acyl-(acyl carrier protein):phosphate acyltransferase (C14:0)
   H+ + Myristoyl-ACP (n-C14:0ACP) + Phosphate → Acyl carrier protein + Tetradecanoyl-phosphate (n-C14:0)  (cytosol)
   Genes: WP_022952204.1 or (WP_022951836.1 and WP_022952204.1)

17. Acyl-phosphate:glycerol-3-phosphate acyltransferase (C14:0)
   Glycerol 3-phosphate + Tetradecanoyl-phosphate (n-C14:0) → 1-tetradecanoyl-sn-glycerol 3-phosphate + H+ + Phosphate  (cytosol)
   Genes: WP_022951931.1

18. 1-tetradecanoyl-sn-glycerol 3-phosphate O-acyltransferase (n-C14:0), EC 2.3.1.51
   1-tetradecanoyl-sn-glycerol 3-phosphate + Myristoyl-ACP (n-C14:0ACP) → Acyl carrier protein + 1,2-ditetradecanoyl-sn-glycerol 3-phosphate  (cytosol)
   Genes: WP_022952801.1 or WP_084708127.1

19. CDP-diacylglycerol synthetase (n-C14:0), EC 2.7.7.41
   CTP + H+ + 1,2-ditetradecanoyl-sn-glycerol 3-phosphate → CDP-1,2-ditetradecanoylglycerol + Diphosphate  (cytosol)

20. Phosphatidylglycerol synthase (n-C14:0)
   CDP-1,2-ditetradecanoylglycerol + Glycerol 3-phosphate → CMP + H+ + Phosphatidylglycerophosphate (ditetradecanoyl, n-C14:0)  (cytosol)
   Genes: WP_022952201.1

21. Phosphatidylglycerol phosphate phosphatase (n-C14:0)
   H2O + Phosphatidylglycerophosphate (ditetradecanoyl, n-C14:0) → Phosphatidylglycerol (ditetradecanoyl, n-C14:0) + Phosphate  (cytosol)
   Genes: WP_022951661.1

22. Phosphatidate phosphatase (n-C14:0)
   H2O + 1,2-ditetradecanoyl-sn-glycerol 3-phosphate → 1,2-Diacyl-sn-glycerol (ditetradecanoyl, n-C14:0) + Phosphate  (cytosol)

23. Diacylglycerol kinase (n-C14:0)
   1,2-Diacyl-sn-glycerol (ditetradecanoyl, n-C14:0) + ATP → ADP + H+ + 1,2-ditetradecanoyl-sn-glycerol 3-phosphate  (cytosol)
   Genes: WP_022952934.1

24. Acyl-(acyl carrier protein):phosphate acyltransferase (C14:1)
   H+ + Phosphate + Cis-tetradec-7-enoyl-[acyl-carrier protein] (n-C14:1) → Acyl carrier protein + Tetradecanoyl-phosphate (n-C14:1)  (cytosol)
   Genes: WP_022952204.1 or (WP_022951836.1 and WP_022952204.1)

25. Acyl-phosphate:glycerol-3-phosphate acyltransferase (C14:1)
   Glycerol 3-phosphate + Tetradecanoyl-phosphate (n-C14:1) → 1-tetradec-7-enoyl-sn-glycerol 3-phosphate + H+ + Phosphate  (cytosol)
   Genes: WP_022951931.1

26. 1-tetradec-7-enoyl-sn-glycerol 3-phosphate O-acyltransferase (n-C14:1), EC 2.3.1.51
   1-tetradec-7-enoyl-sn-glycerol 3-phosphate + Cis-tetradec-7-enoyl-[acyl-carrier protein] (n-C14:1) → Acyl carrier protein + 1,2-ditetradec-7-enoyl-sn-glycerol 3-phosphate  (cytosol)
   Genes: WP_022952801.1 or WP_084708127.1

27. CDP-diacylglycerol synthetase (n-C14:1), EC 2.7.7.41
   CTP + H+ + 1,2-ditetradec-7-enoyl-sn-glycerol 3-phosphate → CDP-1,2-ditetradec-7-enoylglycerol + Diphosphate  (cytosol)

28. Phosphatidylglycerol synthase (n-C14:1)
   CDP-1,2-ditetradec-7-enoylglycerol + Glycerol 3-phosphate → CMP + H+ + Phosphatidylglycerophosphate (ditetradec-7-enoyl, n-C14:1)  (cytosol)
   Genes: WP_022952201.1

29. Phosphatidylglycerol phosphate phosphatase (n-C14:1)
   H2O + Phosphatidylglycerophosphate (ditetradec-7-enoyl, n-C14:1) → Phosphatidylglycerol (ditetradec-7-enoyl, n-C14:1) + Phosphate  (cytosol)
   Genes: WP_022951661.1

30. Phosphatidate phosphatase (n-C14:1)
   H2O + 1,2-ditetradec-7-enoyl-sn-glycerol 3-phosphate → 1,2-Diacyl-sn-glycerol (ditetradec-7-enoyl, n-C14:1) + Phosphate  (cytosol)

31. Diacylglycerol kinase (n-C14:1)
   1,2-Diacyl-sn-glycerol (ditetradec-7-enoyl, n-C14:1) + ATP → ADP + H+ + 1,2-ditetradec-7-enoyl-sn-glycerol 3-phosphate  (cytosol)
   Genes: WP_022952934.1

32. Acyl-(acyl carrier protein):phosphate acyltransferase (C16:0)
   H+ + Palmitoyl-ACP (n-C16:0ACP) + Phosphate → Acyl carrier protein + Hexadecanoyl-phosphate (n-C16:0)  (cytosol)
   Genes: WP_022952204.1 or (WP_022951836.1 and WP_022952204.1)

33. Acyl-phosphate:glycerol-3-phosphate acyltransferase (C16:0)
   Glycerol 3-phosphate + Hexadecanoyl-phosphate (n-C16:0) → 1-hexadecanoyl-sn-glycerol 3-phosphate + H+ + Phosphate  (cytosol)
   Genes: WP_022951931.1

34. 1-hexadecanoyl-sn-glycerol 3-phosphate O-acyltransferase (n-C16:0), EC 2.3.1.51
   1-hexadecanoyl-sn-glycerol 3-phosphate + Palmitoyl-ACP (n-C16:0ACP) → Acyl carrier protein + 1,2-dihexadecanoyl-sn-glycerol 3-phosphate  (cytosol)
   Genes: WP_022952471.1 or WP_022952801.1 or WP_084708127.1

35. CDP-diacylglycerol synthetase (n-C16:0), EC 2.7.7.41
   CTP + H+ + 1,2-dihexadecanoyl-sn-glycerol 3-phosphate → CDP-1,2-dihexadecanoylglycerol + Diphosphate  (cytosol)
   Genes: WP_022952405.1

36. Phosphatidylglycerol synthase (n-C16:0), EC 2.7.8.5
   CDP-1,2-dihexadecanoylglycerol + Glycerol 3-phosphate → CMP + H+ + Phosphatidylglycerophosphate (dihexadecanoyl, n-C16:0)  (cytosol)
   Genes: WP_022952201.1

37. Phosphatidylglycerol phosphate phosphatase (n-C16:0), EC 3.1.3.27
   H2O + Phosphatidylglycerophosphate (dihexadecanoyl, n-C16:0) → Phosphatidylglycerol (dihexadecanoyl, n-C16:0) + Phosphate  (cytosol)
   Genes: WP_022951661.1

38. Phosphatidylserine syntase (n-C16:0), EC 2.7.8.8
   CDP-1,2-dihexadecanoylglycerol + L-Serine → CMP + H+ + Phosphatidylserine (dihexadecanoyl, n-C16:0)  (cytosol)
   Genes: WP_022952641.1

39. Phosphatidylserine decarboxylase (n-C16:0), EC 4.1.1.65
   H+ + Phosphatidylserine (dihexadecanoyl, n-C16:0) → CO2 + Phosphatidylethanolamine (dihexadecanoyl, n-C16:0)  (cytosol)
   Genes: WP_022952654.1

40. Phosphatidate phosphatase (n-C16:0), EC 3.1.3.4
   H2O + 1,2-dihexadecanoyl-sn-glycerol 3-phosphate → 1,2-Diacyl-sn-glycerol (dihexadecanoyl, n-C16:0) + Phosphate  (cytosol)

41. Diacylglycerol kinase (n-C16:0), EC 2.7.1.107
   1,2-Diacyl-sn-glycerol (dihexadecanoyl, n-C16:0) + ATP → ADP + H+ + 1,2-dihexadecanoyl-sn-glycerol 3-phosphate  (cytosol)
   Genes: WP_022952934.1

42. Acyl-(acyl carrier protein):phosphate acyltransferase (C16:1)
   H+ + Cis-hexadec-9-enoyl-[acyl-carrier protein] (n-C16:1) + Phosphate → Acyl carrier protein + Hexadecanoyl-phosphate (n-C16:1)  (cytosol)
   Genes: WP_022952204.1 or (WP_022951836.1 and WP_022952204.1)

43. Acyl-phosphate:glycerol-3-phosphate acyltransferase (C16:1)
   Glycerol 3-phosphate + Hexadecanoyl-phosphate (n-C16:1) → 1-hexadec-9-enoyl-sn-glycerol 3-phosphate + H+ + Phosphate  (cytosol)
   Genes: WP_022951931.1

44. 1-hexadec-7-enoyl-sn-glycerol 3-phosphate O-acyltransferase (n-C16:1), EC 2.3.1.51
   1-hexadec-9-enoyl-sn-glycerol 3-phosphate + Cis-hexadec-9-enoyl-[acyl-carrier protein] (n-C16:1) → Acyl carrier protein + 1,2-dihexadec-9-enoyl-sn-glycerol 3-phosphate  (cytosol)
   Genes: WP_022952801.1 or WP_084708127.1

45. CDP-diacylglycerol synthetase (n-C16:1), EC 2.7.7.41
   CTP + H+ + 1,2-dihexadec-9-enoyl-sn-glycerol 3-phosphate → CDP-1,2-dihexadec-9-enoylglycerol + Diphosphate  (cytosol)
   Genes: WP_022952405.1

46. Phosphatidylglycerol synthase (n-C16:1), EC 2.7.8.5
   CDP-1,2-dihexadec-9-enoylglycerol + Glycerol 3-phosphate → CMP + H+ + Phosphatidylglycerophosphate (dihexadec-9-enoyl, n-C16:1)  (cytosol)
   Genes: WP_022952201.1

47. Phosphatidylglycerol phosphate phosphatase (n-C16:1), EC 3.1.3.27
   H2O + Phosphatidylglycerophosphate (dihexadec-9-enoyl, n-C16:1) → Phosphatidylglycerol (dihexadec-9-enoyl, n-C16:1) + Phosphate  (cytosol)
   Genes: WP_022951661.1

48. Phosphatidylserine syntase (n-C16:1), EC 2.7.8.8
   CDP-1,2-dihexadec-9-enoylglycerol + L-Serine → CMP + H+ + Phosphatidylserine (dihexadec-9-enoyl, n-C16:1)  (cytosol)
   Genes: WP_022952641.1

49. Phosphatidylserine decarboxylase (n-C16:1), EC 4.1.1.65
   H+ + Phosphatidylserine (dihexadec-9-enoyl, n-C16:1) → CO2 + Phosphatidylethanolamine (dihexadec-9enoyl, n-C16:1)  (cytosol)
   Genes: WP_022952654.1

50. Acyl-(acyl carrier protein):phosphate acyltransferase (C18:0)
   H+ + Octadecanoyl-ACP (n-C18:0ACP) + Phosphate → Acyl carrier protein + Octadecanoyl-phosphate (n-C18:0)  (cytosol)
   Genes: WP_022952204.1 or (WP_022951836.1 and WP_022952204.1)

51. Acyl-phosphate:glycerol-3-phosphate acyltransferase (C18:0)
   Glycerol 3-phosphate + Octadecanoyl-phosphate (n-C18:0) → 1-octadecanoyl-sn-glycerol 3-phosphate + H+ + Phosphate  (cytosol)
   Genes: WP_022951931.1

52. 1-octadecanoyl-sn-glycerol 3-phosphate O-acyltransferase (n-C18:0), EC 2.3.1.51
   1-octadecanoyl-sn-glycerol 3-phosphate + Octadecanoyl-ACP (n-C18:0ACP) → Acyl carrier protein + 1,2-dioctadecanoyl-sn-glycerol 3-phosphate  (cytosol)
   Genes: WP_022952801.1 or WP_084708127.1

53. CDP-diacylglycerol synthetase (n-C18:0), EC 2.7.7.41
   CTP + H+ + 1,2-dioctadecanoyl-sn-glycerol 3-phosphate → CDP-1,2-dioctadecanoylglycerol + Diphosphate  (cytosol)
   Genes: WP_022952405.1

54. Phosphatidylglycerol synthase (n-C18:0), EC 2.7.8.5
   CDP-1,2-dioctadecanoylglycerol + Glycerol 3-phosphate → CMP + H+ + Phosphatidylglycerophosphate (dioctadecanoyl, n-C18:0)  (cytosol)
   Genes: WP_022952201.1

55. Phosphatidylglycerol phosphate phosphatase (n-C18:0), EC 3.1.3.27
   H2O + Phosphatidylglycerophosphate (dioctadecanoyl, n-C18:0) → Phosphatidylglycerol (dioctadecanoyl, n-C18:0) + Phosphate  (cytosol)
   Genes: WP_022951661.1

56. Phosphatidylserine syntase (n-C18:0), EC 2.7.8.8
   CDP-1,2-dioctadecanoylglycerol + L-Serine → CMP + H+ + Phosphatidylserine (dioctadecanoyl, n-C18:0)  (cytosol)
   Genes: WP_022952641.1

57. Phosphatidylserine decarboxylase (n-C18:0), EC 4.1.1.65
   H+ + Phosphatidylserine (dioctadecanoyl, n-C18:0) → CO2 + Phosphatidylethanolamine (dioctadecanoyl, n-C18:0)  (cytosol)
   Genes: WP_022952654.1

58. Phosphatidate phosphatase (n-C18:0)
   H2O + 1,2-dioctadecanoyl-sn-glycerol 3-phosphate → 1,2-Diacyl-sn-glycerol (dioctadecanoyl, n-C18:0) + Phosphate  (cytosol)

59. Diacylglycerol kinase (n-C18:0)
   1,2-Diacyl-sn-glycerol (dioctadecanoyl, n-C18:0) + ATP → ADP + H+ + 1,2-dioctadecanoyl-sn-glycerol 3-phosphate  (cytosol)
   Genes: WP_022952934.1

60. Acyl-(acyl carrier protein):phosphate acyltransferase (C18:1)
   H+ + Cis-octadec-11-enoyl-[acyl-carrier protein] (n-C18:1) + Phosphate → Acyl carrier protein + Octadecanoyl-phosphate (n-C18:1)  (cytosol)
   Genes: WP_022952204.1 or (WP_022951836.1 and WP_022952204.1)

61. Acyl-phosphate:glycerol-3-phosphate acyltransferase (C18:1)
   Glycerol 3-phosphate + Octadecanoyl-phosphate (n-C18:1) → 1-octadec-11-enoyl-sn-glycerol 3-phosphate + H+ + Phosphate  (cytosol)
   Genes: WP_022951931.1

62. 1-octadec-7-enoyl-sn-glycerol 3-phosphate O-acyltransferase (n-C18:1), EC 2.3.1.51
   1-octadec-11-enoyl-sn-glycerol 3-phosphate + Cis-octadec-11-enoyl-[acyl-carrier protein] (n-C18:1) → Acyl carrier protein + 1,2-dioctadec-11-enoyl-sn-glycerol 3-phosphate  (cytosol)
   Genes: WP_022952801.1 or WP_084708127.1

63. CDP-diacylglycerol synthetase (n-C18:1), EC 2.7.7.41
   CTP + H+ + 1,2-dioctadec-11-enoyl-sn-glycerol 3-phosphate → CDP-1,2-dioctadec-11-enoylglycerol + Diphosphate  (cytosol)
   Genes: WP_022952405.1

64. Phosphatidylglycerol synthase (n-C18:1), EC 2.7.8.5
   CDP-1,2-dioctadec-11-enoylglycerol + Glycerol 3-phosphate → CMP + H+ + Phosphatidylglycerophosphate (dioctadec-11-enoyl, n-C18:1)  (cytosol)
   Genes: WP_022952201.1

65. Phosphatidylglycerol phosphate phosphatase (n-C18:1), EC 3.1.3.27
   H2O + Phosphatidylglycerophosphate (dioctadec-11-enoyl, n-C18:1) → Phosphatidylglycerol (dioctadec-11-enoyl, n-C18:1) + Phosphate  (cytosol)
   Genes: WP_022951661.1

66. Phosphatidylserine syntase (n-C18:1), EC 2.7.8.8
   CDP-1,2-dioctadec-11-enoylglycerol + L-Serine → CMP + H+ + Phosphatidylserine (dioctadec-11-enoyl, n-C18:1)  (cytosol)
   Genes: WP_022952641.1

67. Phosphatidylserine decarboxylase (n-C18:1), EC 4.1.1.65
   H+ + Phosphatidylserine (dioctadec-11-enoyl, n-C18:1) → CO2 + Phosphatidylethanolamine (dioctadec-11-enoyl, n-C18:1)  (cytosol)
   Genes: WP_022952654.1

68. Phosphatidate phosphatase (n-C18:1)
   H2O + 1,2-dioctadec-11-enoyl-sn-glycerol 3-phosphate → 1,2-Diacyl-sn-glycerol (dioctadec-11-enoyl, n-C18:1) + Phosphate  (cytosol)

69. Diacylglycerol kinase (n-C18:1)
   1,2-Diacyl-sn-glycerol (dioctadec-11-enoyl, n-C18:1) + ATP → ADP + H+ + 1,2-dioctadec-11-enoyl-sn-glycerol 3-phosphate  (cytosol)
   Genes: WP_022952934.1

70. Glycerophosphodiester phosphodiesterase (Glycerophosphocholine), EC 3.1.4.46
   Sn-Glycero-3-phosphocholine + H2O → Choline + Glycerol 3-phosphate + H+  (cytosol)
   Genes: WP_022952177.1 or WP_022952862.1 or WP_022953794.1

71. Glycerol-3-phosphate acyltransferase (C12:0), EC 2.3.1.15
   Dodecanoyl-ACP (n-C12:0ACP) + Glycerol 3-phosphate → 1-dodecanoyl-sn-glycerol 3-phosphate + Acyl carrier protein  (cytosol)
   Genes: WP_022952518.1

72. Glycerol-3-phosphate acyltransferase (C16:0), EC 2.3.1.15
   Glycerol 3-phosphate + Palmitoyl-ACP (n-C16:0ACP) → 1-hexadecanoyl-sn-glycerol 3-phosphate + Acyl carrier protein  (cytosol)
   Genes: WP_022952518.1

73. Glycerol-3-phosphate acyltransferase (C16:1), EC 2.3.1.15
   Glycerol 3-phosphate + Cis-hexadec-9-enoyl-[acyl-carrier protein] (n-C16:1) → 1-hexadec-9-enoyl-sn-glycerol 3-phosphate + Acyl carrier protein  (cytosol)
   Genes: WP_022952518.1

74. Glycerol-3-phosphate acyltransferase (C18:0), EC 2.3.1.15
   Glycerol 3-phosphate + Octadecanoyl-ACP (n-C18:0ACP) → 1-octadecanoyl-sn-glycerol 3-phosphate + Acyl carrier protein  (cytosol)
   Genes: WP_022952518.1

75. Glycerol-3-phosphate acyltransferase (C18:1), EC 2.3.1.15
   Glycerol 3-phosphate + Cis-octadec-11-enoyl-[acyl-carrier protein] (n-C18:1) → 1-octadec-11-enoyl-sn-glycerol 3-phosphate + Acyl carrier protein  (cytosol)
   Genes: WP_022952518.1

76. Glycerol-3-phosphate dehydrogenase (NAD), EC 1.1.1.94
   Glycerol 3-phosphate + NAD+ ⇌ Dihydroxyacetone phosphate + H+ + NADH  (cytosol)
   Genes: WP_022950542.1 or WP_022952621.1

77. Glycerol-3-phosphate dehydrogenase (NADP), EC 1.1.1.94
   Dihydroxyacetone phosphate + H+ + NADPH → Glycerol 3-phosphate + NADP+  (cytosol)
   Genes: WP_022950635.1

78. Glycerol 3 phosphate dehydrogenase  menaquinone 7
   Glycerol 3-phosphate + Menaquinone 7 → Dihydroxyacetone phosphate + Menaquinol 7  (cytosol)
   Genes: WP_022952621.1

79. Glycerophosphodiester phosphodiesterase (Glycerophosphoglycerol), EC 3.1.4.46
   Glycerophosphoglycerol + H2O → Glycerol + Glycerol 3-phosphate + H+  (cytosol)
   Genes: WP_022952177.1

80. Lysophospholipase L2 (2-acylglycerophosphoethanolamine, n-C16:0), EC 3.1.1.5
   2-Acyl-sn-glycero-3-phosphoethanolamine (n-C16:0) + H2O → Sn-Glycero-3-phosphoethanolamine + H+ + Hexadecanoate (n-C16:0)  (cytosol)
   Genes: WP_022951163.1

81. Glycerophosphodiester phosphodiesterase (Glycerophosphoethanolamine), EC 3.1.4.46
   Sn-Glycero-3-phosphoethanolamine + H2O → Ethanolamine + Glycerol 3-phosphate + H+  (cytosol)
   Genes: WP_022952177.1 or WP_022952862.1

82. 2-acyl-glycerophospho-ethanolamine acyltransferase (n-C16:0), EC 2.3.1.40
   2-Acyl-sn-glycero-3-phosphoethanolamine (n-C16:0) + ATP + Hexadecanoate (n-C16:0) → AMP + Phosphatidylethanolamine (dihexadecanoyl, n-C16:0) + Diphosphate  (cytosol)
   Genes: WP_026744677.1

83. Lysophospholipase L2 (2-acylglycerophosphoethanolamine, n-C18:0), EC 3.1.1.5
   2-Acyl-sn-glycero-3-phosphoethanolamine (n-C18:0) + H2O → Sn-Glycero-3-phosphoethanolamine + H+ + Octadecanoate (n-C18:0)  (cytosol)
   Genes: WP_022951163.1

84. 2-acyl-glycerophospho-ethanolamine acyltransferase (n-C18:0), EC 2.3.1.40
   2-Acyl-sn-glycero-3-phosphoethanolamine (n-C18:0) + ATP + Octadecanoate (n-C18:0) → AMP + Phosphatidylethanolamine (dioctadecanoyl, n-C18:0) + Diphosphate  (cytosol)
   Genes: WP_026744677.1

85. Phosphatidylglycerol phosphate phosphatase (periplasm, n-C14:0), EC 3.1.3.27
   H2O + Phosphatidylglycerophosphate (didodecanoyl, n-C12:0) → Phosphatidylglycerol (didodecanoyl, n-C12:0) + Phosphate  (periplasm)
   Genes: WP_022951661.1

86. Cardiolipin synthase (periplasmic, n-C12:0)
   2 Phosphatidylglycerol (didodecanoyl, n-C12:0) ⇌ Cardiolipin (tetradodecanoyl, n-C12:0) + Glycerol  (periplasm)
   Genes: WP_022950852.1 or WP_022951650.1

87. Cardiolipin hydrolase (periplasm, n-C12:0)
   Cardiolipin (tetradodecanoyl, n-C12:0) + H2O → H+ + 1,2-didodecanoyl-sn-glycerol 3-phosphate + Phosphatidylglycerol (didodecanoyl, n-C12:0)  (periplasm)

88. Phospholipase A2 (phosphatidate, n-C12:0) (periplasm), EC 3.1.1.4
   H2O + 1,2-didodecanoyl-sn-glycerol 3-phosphate → 1-dodecanoyl-sn-glycerol 3-phosphate + Dodecanoate (n-C12:0) + H+  (periplasm)

89. Lysophospholipase L1 (2-acylglycerophosphotidate, n-C12:0) (periplasm), EC 3.1.1.5
   1-dodecanoyl-sn-glycerol 3-phosphate + H2O → Dodecanoate (n-C12:0) + Glycerol 3-phosphate + H+  (periplasm)
   Genes: WP_022950261.1

90. Cardiolipin synthase (periplasmic, n-C14:1)
   2 Phosphatidylglycerol (ditetradec-7-enoyl, n-C14:1) ⇌ Cardiolipin (tetratetradec-7-enoyl, n-C14:1) + Glycerol  (periplasm)
   Genes: WP_022951650.1

91. Cardiolipin hydrolase (periplasm, n-C14:1)
   Cardiolipin (tetratetradec-7-enoyl, n-C14:1) + H2O → H+ + 1,2-ditetradec-7-enoyl-sn-glycerol 3-phosphate + Phosphatidylglycerol (ditetradec-7-enoyl, n-C14:1)  (periplasm)

92. Phospholipase A2 (phosphatidate, n-C14:1) (periplasm), EC 3.1.1.4
   H2O + 1,2-ditetradec-7-enoyl-sn-glycerol 3-phosphate → 1-tetradec-7-enoyl-sn-glycerol 3-phosphate + H+ + Tetradecenoate (n-C14:1)  (periplasm)

93. Lysophospholipase L1 (2-acylglycerophosphotidate, n-C14:1) (periplasm), EC 3.1.1.5
   1-tetradec-7-enoyl-sn-glycerol 3-phosphate + H2O → Glycerol 3-phosphate + H+ + Tetradecenoate (n-C14:1)  (periplasm)
   Genes: WP_022950261.1

94. Phospholipase A1 (phosphatidylglycerol, n-C14:1) (periplasm)
   H2O + Phosphatidylglycerol (ditetradec-7-enoyl, n-C14:1) → 2-Acyl-sn-glycero-3-phosphoglycerol (n-C14:1) + H+ + Tetradecenoate (n-C14:1)  (periplasm)

95. Cardiolipin synthase (periplasmic, n-C16:0)
   2 Phosphatidylglycerol (dihexadecanoyl, n-C16:0) ⇌ Cardiolipin (tetrahexadecanoyl, n-C16:0) + Glycerol  (periplasm)
   Genes: WP_022950852.1 or WP_022951650.1

96. Cardiolipin hydrolase (periplasm, n-C16:0)
   Cardiolipin (tetrahexadecanoyl, n-C16:0) + H2O → H+ + 1,2-dihexadecanoyl-sn-glycerol 3-phosphate + Phosphatidylglycerol (dihexadecanoyl, n-C16:0)  (periplasm)

97. Phospholipase A2 (phosphatidate, n-C16:0) (periplasm), EC 3.1.1.4
   H2O + 1,2-dihexadecanoyl-sn-glycerol 3-phosphate → 1-hexadecanoyl-sn-glycerol 3-phosphate + H+ + Hexadecanoate (n-C16:0)  (periplasm)

98. Lysophospholipase L1 (2-acylglycerophosphotidate, n-C16:0) (periplasm), EC 3.1.1.5
   1-hexadecanoyl-sn-glycerol 3-phosphate + H2O → Glycerol 3-phosphate + H+ + Hexadecanoate (n-C16:0)  (periplasm)
   Genes: WP_022950261.1

99. Cardiolipin synthase (periplasmic, n-C16:1)
   2 Phosphatidylglycerol (dihexadec-9-enoyl, n-C16:1) ⇌ Cardiolipin (tetrahexadec-9-enoyl, n-C16:1) + Glycerol  (periplasm)
   Genes: WP_022950852.1 or WP_022951650.1

100. Cardiolipin hydrolase (periplasm, n-C16:1)
   Cardiolipin (tetrahexadec-9-enoyl, n-C16:1) + H2O → H+ + 1,2-dihexadec-9-enoyl-sn-glycerol 3-phosphate + Phosphatidylglycerol (dihexadec-9-enoyl, n-C16:1)  (periplasm)

101. Phospholipase A2 (phosphatidate, n-C16:1) (periplasm)
   H2O + 1,2-dihexadec-9-enoyl-sn-glycerol 3-phosphate → 1-hexadec-9-enoyl-sn-glycerol 3-phosphate + H+ + Hexadecenoate (n-C16:1)  (periplasm)

102. Lysophospholipase L1 (2-acylglycerophosphotidate, n-C16:1) (periplasm)
   1-hexadec-9-enoyl-sn-glycerol 3-phosphate + H2O → Glycerol 3-phosphate + H+ + Hexadecenoate (n-C16:1)  (periplasm)
   Genes: WP_022950261.1

103. Cardiolipin synthase (periplasmic, n-C18:0)
   2 Phosphatidylglycerol (dioctadecanoyl, n-C18:0) ⇌ Cardiolipin (tetraoctadecanoyl, n-C18:0) + Glycerol  (periplasm)
   Genes: WP_022950852.1 or WP_022951650.1

104. Cardiolipin hydrolase (periplasm, n-C18:0)
   Cardiolipin (tetraoctadecanoyl, n-C18:0) + H2O → H+ + 1,2-dioctadecanoyl-sn-glycerol 3-phosphate + Phosphatidylglycerol (dioctadecanoyl, n-C18:0)  (periplasm)

105. Phospholipase A2 (phosphatidate, n-C18:0) (periplasm), EC 3.1.1.4
   H2O + 1,2-dioctadecanoyl-sn-glycerol 3-phosphate → 1-octadecanoyl-sn-glycerol 3-phosphate + H+ + Octadecanoate (n-C18:0)  (periplasm)

106. Lysophospholipase L1 (2-acylglycerophosphotidate, n-C18:0) (periplasm), EC 3.1.1.5
   1-octadecanoyl-sn-glycerol 3-phosphate + H2O → Glycerol 3-phosphate + H+ + Octadecanoate (n-C18:0)  (periplasm)
   Genes: WP_022950261.1

107. Cardiolipin synthase (periplasmic, n-C18:1)
   2 Phosphatidylglycerol (dioctadec-11-enoyl, n-C18:1) ⇌ Cardiolipin (tetraoctadec-11-enoyl, n-C18:1) + Glycerol  (periplasm)
   Genes: WP_022950852.1 or WP_022951650.1

108. Cardiolipin hydrolase (periplasm, n-C18:1)
   Cardiolipin (tetraoctadec-11-enoyl, n-C18:1) + H2O → H+ + 1,2-dioctadec-11-enoyl-sn-glycerol 3-phosphate + Phosphatidylglycerol (dioctadec-11-enoyl, n-C18:1)  (periplasm)

109. Phospholipase A2 (phosphatidate, n-C18:1) (periplasm)
   H2O + 1,2-dioctadec-11-enoyl-sn-glycerol 3-phosphate → 1-octadec-11-enoyl-sn-glycerol 3-phosphate + H+ + Octadecenoate (n-C18:1)  (periplasm)

110. Lysophospholipase L1 (2-acylglycerophosphotidate, n-C18:1) (periplasm)
   1-octadec-11-enoyl-sn-glycerol 3-phosphate + H2O → Glycerol 3-phosphate + H+ + Octadecenoate (n-C18:1)  (periplasm)
   Genes: WP_022950261.1

111. Phosphatidylglycerol phosphate phosphatase (periplasm, n-C14:0)
   H2O + Phosphatidylglycerophosphate (ditetradecanoyl, n-C14:0) → Phosphatidylglycerol (ditetradecanoyl, n-C14:0) + Phosphate  (periplasm)
   Genes: WP_022951661.1

112. Phospholipase A1 (phosphatidylglycerol, n-C14:0) (periplasm)
   H2O + Phosphatidylglycerol (ditetradecanoyl, n-C14:0) → 2-Acyl-sn-glycero-3-phosphoglycerol (n-C14:0) + H+ + Tetradecanoate (n-C14:0)  (periplasm)

113. Phospholipase A2 (phosphatidylglycerol, n-C14:0) (periplasm)
   H2O + Phosphatidylglycerol (ditetradecanoyl, n-C14:0) → 1-Acyl-sn-glycero-3-phosphoglycerol (n-C14:0) + H+ + Tetradecanoate (n-C14:0)  (periplasm)

114. Lysophospholipase L1 (2-acylglycerophosphoglycerol, n-C14:0) (periplasm)
   1-Acyl-sn-glycero-3-phosphoglycerol (n-C14:0) + H2O → Glycerophosphoglycerol + H+ + Tetradecanoate (n-C14:0)  (periplasm)
   Genes: WP_022950261.1

115. Phosphatidylglycerol phosphate phosphatase (periplasm, n-C14:1)
   H2O + Phosphatidylglycerophosphate (ditetradec-7-enoyl, n-C14:1) → Phosphatidylglycerol (ditetradec-7-enoyl, n-C14:1) + Phosphate  (periplasm)
   Genes: WP_022951661.1

116. Phosphatidylglycerol phosphate phosphatase (periplasm, n-C16:0), EC 3.1.3.27
   H2O + Phosphatidylglycerophosphate (dihexadecanoyl, n-C16:0) → Phosphatidylglycerol (dihexadecanoyl, n-C16:0) + Phosphate  (periplasm)
   Genes: WP_022951661.1

117. Phosphatidylglycerol phosphate phosphatase (periplasm, n-C16:1), EC 3.1.3.27
   H2O + Phosphatidylglycerophosphate (dihexadec-9-enoyl, n-C16:1) → Phosphatidylglycerol (dihexadec-9-enoyl, n-C16:1) + Phosphate  (periplasm)
   Genes: WP_022951661.1

118. Phosphatidylglycerol phosphate phosphatase (periplasm, n-C18:0), EC 3.1.3.27
   H2O + Phosphatidylglycerophosphate (dioctadecanoyl, n-C18:0) → Phosphatidylglycerol (dioctadecanoyl, n-C18:0) + Phosphate  (periplasm)
   Genes: WP_022951661.1

119. Phosphatidylglycerol phosphate phosphatase (periplasm, n-C18:1), EC 3.1.3.27
   H2O + Phosphatidylglycerophosphate (dioctadec-11-enoyl, n-C18:1) → Phosphatidylglycerol (dioctadec-11-enoyl, n-C18:1) + Phosphate  (periplasm)
   Genes: WP_022951661.1

120. Phospholipase A1 (phosphatidylethanolamine, n-C14:0) (periplasm)
   H2O + Phosphatidylethanolamine (ditetradecanoyl, n-C14:0) → 2-Acyl-sn-glycero-3-phosphoethanolamine (n-C14:0) + H+ + Tetradecanoate (n-C14:0)  (periplasm)

121. Phospholipase A1 (phosphatidylethanolamine, n-C14:1) (periplasm)
   H2O + Phosphatidylethanolamine (ditetradec-7-enoyl, n-C14:1) → 2-Acyl-sn-glycero-3-phosphoethanolamine (n-C14:1) + H+ + Tetradecenoate (n-C14:1)  (periplasm)

122. Phospholipase A1 (phosphatidylethanolamine, n-C16:1) (periplasm)
   H2O + Phosphatidylethanolamine (dihexadec-9enoyl, n-C16:1) → 2-Acyl-sn-glycero-3-phosphoethanolamine (n-C16:1) + H+ + Hexadecenoate (n-C16:1)  (periplasm)

123. Phospholipase A2 (phosphatidate, n-C14:0) (periplasm), EC 3.1.1.4
   H2O + 1,2-ditetradecanoyl-sn-glycerol 3-phosphate → 1-tetradecanoyl-sn-glycerol 3-phosphate + H+ + Tetradecanoate (n-C14:0)  (periplasm)

124. Lysophospholipase L1 (2-acylglycerophosphotidate, n-C14:0) (periplasm), EC 3.1.1.5
   1-tetradecanoyl-sn-glycerol 3-phosphate + H2O → Glycerol 3-phosphate + H+ + Tetradecanoate (n-C14:0)  (periplasm)
   Genes: WP_022950261.1

125. Phospholipase A2 (phosphatidylethanolamine, n-C12:0) (periplasm)
   H2O + Phosphatidylethanolamine (didodecanoyl, n-C12:0) → 1-Acyl-sn-glycero-3-phosphoethanolamine (n-C12:0) + Dodecanoate (n-C12:0) + H+  (periplasm)

126. Lysophospholipase L1 (2-acylglycerophosphoethanolamine, n-C12:0) (periplasm)
   1-Acyl-sn-glycero-3-phosphoethanolamine (n-C12:0) + H2O → Dodecanoate (n-C12:0) + Sn-Glycero-3-phosphoethanolamine + H+  (periplasm)
   Genes: WP_022950261.1

127. Phospholipase A2 (phosphatidylethanolamine, n-C16:0) (periplasm)
   H2O + Phosphatidylethanolamine (dihexadecanoyl, n-C16:0) → 1-Acyl-sn-glycero-3-phosphoethanolamine (n-C16:0) + H+ + Hexadecanoate (n-C16:0)  (periplasm)

128. Lysophospholipase L1 (2-acylglycerophosphoethanolamine, n-C16:0) (periplasm)
   1-Acyl-sn-glycero-3-phosphoethanolamine (n-C16:0) + H2O → Sn-Glycero-3-phosphoethanolamine + H+ + Hexadecanoate (n-C16:0)  (periplasm)
   Genes: WP_022950261.1

129. Phospholipase A2 (phosphatidylethanolamine, n-C16:1) (periplasm)
   H2O + Phosphatidylethanolamine (dihexadec-9enoyl, n-C16:1) → 1-Acyl-sn-glycero-3-phosphoethanolamine (n-C16:1) + H+ + Hexadecenoate (n-C16:1)  (periplasm)

130. Lysophospholipase L1 (2-acylglycerophosphoethanolamine, n-C16:1) (periplasm)
   1-Acyl-sn-glycero-3-phosphoethanolamine (n-C16:1) + H2O → Sn-Glycero-3-phosphoethanolamine + H+ + Hexadecenoate (n-C16:1)  (periplasm)
   Genes: WP_022950261.1

131. Phospholipase A2 (phosphatidylethanolamine, n-C18:0) (periplasm)
   H2O + Phosphatidylethanolamine (dioctadecanoyl, n-C18:0) → 1-Acyl-sn-glycero-3-phosphoethanolamine (n-C18:0) + H+ + Octadecanoate (n-C18:0)  (periplasm)

132. Lysophospholipase L1 (2-acylglycerophosphoethanolamine, n-C18:0) (periplasm)
   1-Acyl-sn-glycero-3-phosphoethanolamine (n-C18:0) + H2O → Sn-Glycero-3-phosphoethanolamine + H+ + Octadecanoate (n-C18:0)  (periplasm)
   Genes: WP_022950261.1

133. Phospholipase A2 (phosphatidylethanolamine, n-C18:1) (periplasm)
   H2O + Phosphatidylethanolamine (dioctadec-11-enoyl, n-C18:1) → 1-Acyl-sn-glycero-3-phosphoethanolamine (n-C18:1) + H+ + Octadecenoate (n-C18:1)  (periplasm)

134. Lysophospholipase L1 (2-acylglycerophosphoethanolamine, n-C18:1) (periplasm)
   1-Acyl-sn-glycero-3-phosphoethanolamine (n-C18:1) + H2O → Sn-Glycero-3-phosphoethanolamine + H+ + Octadecenoate (n-C18:1)  (periplasm)
   Genes: WP_022950261.1

Subsystem: Glycerophospholipid metabolism